A KEGG organism pathway
Organism: Naasia aerilata (Prokaryotes > Bacteria > Actinomycetota > Naasia)
Derived from the reference map by orthology, which does not show that the pathway is active here.
Only part of this genome's gene assignments is listed here.

Genes:
* GCM126_01260: undecaprenyl-phosphate alpha-N-acetylglucosaminyl 1-phosphate transferase [K02851; EC 2.7.8.33, 2.7.8.35]

Name of this pathway: O-Antigen repeat unit biosynthesis - Naasia aerilata
KEGG pathway naei00542
Class: Metabolism > Glycan biosynthesis and metabolism

O-antigen is a repetitive glycan polymer synthesized as the most variable part in the lipopolysaccharide (LPS) biosynthesis (map00541). Structural diversity of O-antigen repeat units results from genetic diversity as summarized here for completely sequenced Escherichia coli genomes, many of which are for pathogenic strains.
